Organism: Carica papaya
Source: MapMan bin assignment (PLAZA 5.0)

Metal cation transporter (10):
Cpa.g.sc135.37, Cpa.g.sc2.423, Cpa.g.sc30.115, Cpa.g.sc307.1, Cpa.g.sc53.2, Cpa.g.sc7.170, Cpa.g.sc8.273, Cpa.g.sc8.274, Cpa.g.sc8.277, Cpa.g.sc81.111

Metal cation transporter (1):
Cpa.g.sc0.76

Metal cation transporter (2):
Cpa.g.sc326.2, Cpa.g.sc326.1

Metal cation transporter (1):
Cpa.g.sc84.75

MapMan bin: Solute transport > carrier-mediated transport > ZIP family
Identifier: 24.2.11
Parent bin: Solute transport > carrier-mediated transport
Child terms with annotated genes: Solute transport > carrier-mediated transport > ZIP family > metal cation transporter (ZIP) (10); Solute transport > carrier-mediated transport > ZIP family > metal cation transporter (ZIP13) (1); Solute transport > carrier-mediated transport > ZIP family > metal cation transporter (IAR) (2); Solute transport > carrier-mediated transport > ZIP family > metal cation transporter (ZTP) (1)
